Organism: Emergomyces africanus. Proteins placed by automatic annotation (unreviewed entries).

Sub-pathway: 5-aminolevulinate from glycine
Step 1 of 1: 5-aminolevulinate synthase (EC 2.3.1.37). Genes: ACJ72_02871 (A0A1B7P173)
  succinyl-CoA + glycine + H(+) = 5-aminolevulinate + CO2 + CoA [RHEA:12921]

Sub-pathway: coproporphyrinogen-III from 5-aminolevulinate
Step 1 of 4: porphobilinogen synthase (EC 4.2.1.24). Genes: ACJ72_05178 (A0A1B7NUS6)
  2 5-aminolevulinate = porphobilinogen + 2 H2O + H(+) [RHEA:24064]
Step 4 of 4: uroporphyrinogen decarboxylase (EC 4.1.1.37). Genes: ACJ72_03278 (A0A1B7P0H8)
  uroporphyrinogen III + 4 H(+) = coproporphyrinogen III + 4 CO2 [RHEA:19865]
  uroporphyrinogen I + 4 H(+) = coproporphyrinogen I + 4 CO2 [RHEA:31239]

Sub-pathway: protoporphyrin-IX from protoporphyrinogen-IX
Step 1 of 1: protoporphyrinogen oxidase (EC 1.3.3.4). Genes: ACJ72_04211 (A0A1B7NXE8)
  protoporphyrinogen IX + 3 O2 = protoporphyrin IX + 3 H2O2 [RHEA:25576]

Not placed at a step:
Other members. Genes: ACJ72_08803 (A0A1B7NJE8), ACJ72_03952 (A0A1B7NY47), ACJ72_02498 (A0A1B7P292)

Pathway: protoporphyrin-IX biosynthesis (porphyrin-containing compound metabolism) in Emergomyces africanus.
